Pathway: Lysine biosynthesis - Edwardsiella hoshinae
KEGG pathway eho00300
Organism: Edwardsiella hoshinae (Prokaryotes > Bacteria > Enterobacteria > Edwardsiella)
Genes are placed on KEGG's reference pathway by orthology. The organism may not use every step.
Only part of this genome's gene assignments is listed here.
Class: Metabolism > Amino acid metabolism

Lysine biosynthesis, succinyl-DAP pathway, aspartate => lysine (module M00016, complete in this genome)
Step 1: L-Aspartate => 4-Phospho-L-aspartate. ATP + L-Aspartate <=> ADP + 4-Phospho-L-aspartate (R00480, EC 2.7.2.4). Catalysed by aspartate kinase: A9798_15770; bifunctional aspartokinase / homoserine dehydrogenase 1: A9798_13655; bifunctional aspartokinase / homoserine dehydrogenase 2: A9798_00350.
Step 2: 4-Phospho-L-aspartate => L-Aspartate 4-semialdehyde. L-Aspartate 4-semialdehyde + Orthophosphate + NADP+ <=> 4-Phospho-L-aspartate + NADPH + H+ (R02291, EC 1.2.1.11). Catalysed by aspartate-semialdehyde dehydrogenase: A9798_00725.
Step 3: L-Aspartate 4-semialdehyde => (2S,4S)-4-Hydroxy-2,3,4,5-tetrahydrodipicolinate. L-Aspartate 4-semialdehyde + Pyruvate <=> (2S,4S)-4-Hydroxy-2,3,4,5-tetrahydrodipicolinate + H2O (R10147, EC 4.3.3.7). Catalysed by 4-hydroxy-tetrahydrodipicolinate synthase: A9798_11255.
Step 4: (2S,4S)-4-Hydroxy-2,3,4,5-tetrahydrodipicolinate => 2,3,4,5-Tetrahydrodipicolinate. 2,3,4,5-Tetrahydrodipicolinate + NAD+ + H2O <=> (2S,4S)-4-Hydroxy-2,3,4,5-tetrahydrodipicolinate + NADH + H+ (R04198, EC 1.17.1.8). Catalysed by 4-hydroxy-tetrahydrodipicolinate reductase: A9798_13530. Alternatively: 2,3,4,5-Tetrahydrodipicolinate + NADP+ + H2O <=> (2S,4S)-4-Hydroxy-2,3,4,5-tetrahydrodipicolinate + NADPH + H+ (R04199, EC 1.17.1.8). Catalysed by 4-hydroxy-tetrahydrodipicolinate reductase: A9798_13530.
Step 5: 2,3,4,5-Tetrahydrodipicolinate => N-Succinyl-2-L-amino-6-oxoheptanedioate. Succinyl-CoA + 2,3,4,5-Tetrahydrodipicolinate + H2O <=> CoA + N-Succinyl-2-L-amino-6-oxoheptanedioate (R04365, EC 2.3.1.117). Catalysed by 2,3,4,5-tetrahydropyridine-2,6-dicarboxylate N-succinyltransferase: A9798_12880.
Step 6: N-Succinyl-2-L-amino-6-oxoheptanedioate <=> N-Succinyl-LL-2,6-diaminoheptanedioate. N-Succinyl-LL-2,6-diaminoheptanedioate + 2-Oxoglutarate <=> N-Succinyl-2-L-amino-6-oxoheptanedioate + L-Glutamate (R04475, EC 2.6.1.17). Catalysed by acetylornithine/N-succinyldiaminopimelate aminotransferase: A9798_01160.
Step 7: N-Succinyl-LL-2,6-diaminoheptanedioate => LL-2,6-Diaminoheptanedioate. N-Succinyl-LL-2,6-diaminoheptanedioate + H2O <=> Succinate + LL-2,6-Diaminoheptanedioate (R02734, EC 3.5.1.18). Catalysed by succinyl-diaminopimelate desuccinylase: A9798_11205.
Step 8: LL-2,6-Diaminoheptanedioate <=> meso-2,6-Diaminoheptanedioate (R02735, EC 5.1.1.7). Catalysed by diaminopimelate epimerase: A9798_16210.
Step 9: meso-2,6-Diaminoheptanedioate => L-Lysine. meso-2,6-Diaminoheptanedioate <=> L-Lysine + CO2 (R00451, EC 4.1.1.20). Catalysed by diaminopimelate decarboxylase: A9798_02650.

Further reactions
  meso-2,6-Diaminoheptanedioate => UDP-N-acetylmuramoyl-L-alanyl-gamma-D-glutamyl-meso-2,6-diaminopimelate. ATP + UDP-N-acetylmuramoyl-L-alanyl-D-glutamate + meso-2,6-Diaminoheptanedioate <=> ADP + Orthophosphate + UDP-N-acetylmuramoyl-L-alanyl-gamma-D-glutamyl-meso-2,6-diaminopimelate (R02788, EC 6.3.2.13). Catalysed by UDP-N-acetylmuramoyl-L-alanyl-D-glutamate--2,6-diaminopimelate ligase: A9798_13360.
  UDP-N-acetylmuramoyl-L-alanyl-gamma-D-glutamyl-meso-2,6-diaminopimelate => UDP-N-acetylmuramoyl-L-alanyl-D-glutamyl-6-carboxy-L-lysyl-D-alanyl-D-alanine. ATP + UDP-N-acetylmuramoyl-L-alanyl-gamma-D-glutamyl-meso-2,6-diaminopimelate + D-Alanyl-D-alanine <=> ADP + Orthophosphate + UDP-N-acetylmuramoyl-L-alanyl-D-glutamyl-6-carboxy-L-lysyl-D-alanyl-D-alanine (R04617, EC 6.3.2.10). Catalysed by UDP-N-acetylmuramoyl-tripeptide--D-alanyl-D-alanine ligase: A9798_13355.
  L-Homoserine <=> L-Aspartate 4-semialdehyde. L-Homoserine + NAD+ <=> L-Aspartate 4-semialdehyde + NADH + H+ (R01773, EC 1.1.1.3). Catalysed by bifunctional aspartokinase / homoserine dehydrogenase 1: A9798_13655; bifunctional aspartokinase / homoserine dehydrogenase 2: A9798_00350.
  L-Homoserine <=> L-Aspartate 4-semialdehyde. L-Homoserine + NADP+ <=> L-Aspartate 4-semialdehyde + NADPH + H+ (R01775, EC 1.1.1.3). Catalysed by bifunctional aspartokinase / homoserine dehydrogenase 1: A9798_13655; bifunctional aspartokinase / homoserine dehydrogenase 2: A9798_00350.

Modules complete in this genome
  Lysine biosynthesis, succinyl-DAP pathway, aspartate => lysine (M00016)
